Organism: Oryza glumaepatula

Inferred computationally, by protein orthology, from the curated rice pathway; names of forms and residue numbers follow that pathway's proteins.

Steps in order:

1. L-Glu converts to NAcGlu
Equation: L-Glu + Ac-CoA => NAcGlu + CoA-SH
Compartment: plastid stroma
Catalysed by: OGLUM03G23100, L-glutamate N-acetyltransferase activity, acting on acetyl-CoA as donor (EC 2.3.1.1)
Where:
  L-Glu = L-glutamate(1-)
  Ac-CoA = acetyl-CoA(4-)
  NAcGlu = N-acetyl-L-glutamic acid
  CoA-SH = coenzyme A(4-)
Followed by: step 2

2. Conversion of NAcGlu to N-acetylglutamyl phosphate
Equation: NAcGlu + ATP => N-acetylglutamyl-phosphate + ADP
Compartment: plastid stroma
Catalysed by: Acetylglutamate kinase, acetylglutamate kinase activity (EC 2.7.2.8)
Where:
  N-acetylglutamyl-phosphate = N-acetyl-L-gamma-glutamyl phosphate
  Acetylglutamate kinase = any of OGLUM02G27090, OGLUM04G20810
Followed by: step 3

3. Conversion of N-acetylglutamyl phosphate to N-acetyl-L-glutamate-5-semialdehyde
Equation: N-acetylglutamyl-phosphate + NADPH => N-acetyl-L-glutamate 5-semialdehyde + NADP+ + Pi
Compartment: plastid stroma
Catalysed by: N-acetyl-gamma-glutamyl-phosphate reductase, N-acetyl-gamma-glutamyl-phosphate reductase (NADP+) activity (EC 1.2.1.38)
Where:
  N-acetyl-L-glutamate 5-semialdehyde = 2-acetamido-5-oxopentanoic acid
  N-acetyl-gamma-glutamyl-phosphate reductase = any of OGLUM10G14240, OGLUM03G27060
Followed by: step 4

4. Conversion of L-Glu to N-acetyl-L-ornithine
Equation: L-Glu + N-acetyl-L-glutamate 5-semialdehyde => N-acetyl-L-ornithine + 2OG
Compartment: plastid stroma
Catalysed by: OGLUM05G02100, aspartate-semialdehyde dehydrogenase (NADP+) activity (EC 1.2.1.11)
Where:
  N-acetyl-L-ornithine = N(2)-acetyl-L-ornithine
  2OG = 2-oxoglutarate(2-)
Followed by: step 5
Leads on, in another pathway, to: Synthesis of L-Ornithine catalyzed by acetyltransferase

5. Synthesis of L-Ornithine catalyzed by deacetylase
Equation: N-acetyl-L-ornithine + H2O => L-Orn + CH3COO-
Compartment: plastid stroma
Catalysed by: OGLUM02G29170, acetylornithine deacetylase activity (EC 3.5.1.16)
Where:
  L-Orn = L-ornithinium(1+)
  CH3COO- = acetic acid
Leads on, in another pathway, to: ornithine carbamoyltransferase; Conversion of L-Ornithine to L-citrulline; ornithine carbamoyltransferase (L-ornithine to L-citrulline)

Participating genes (7): OGLUM02G27090, OGLUM02G29170, OGLUM03G23100, OGLUM03G27060, OGLUM04G20810, OGLUM05G02100, OGLUM10G14240

Name of the pathway: Ornithine biosynthesis
Plant Reactome R-OGU-1119539; GO: L-ornithine biosynthetic process (GO:0006592)

Parent pathway: Amino acid biosynthesis